Organism: Zostera marina
Source: MapMan bin assignment (PLAZA 5.0)

Genes assigned to this bin (2):
- Zosma02g20210
- Zosma01g39120

MapMan bin: Protein homeostasis > ubiquitin-proteasome system > 26S proteasome > 19S regulatory particle > ATPase components > regulatory component RPT1
Identifier: 19.2.5.2.1.1
Parent bin: Protein homeostasis > ubiquitin-proteasome system > 26S proteasome > 19S regulatory particle > ATPase components
